AMP biosynthesis via de novo pathway in Lanius ludovicianus

Class: Purine metabolism. Proteins placed by automatic annotation (unreviewed entries).

Sub-pathway: AMP from IMP
Step 1 of 2: adenylosuccinate synthase (EC 6.3.4.4). Genes: Adssl1a (LANLUD_R03217, A0A7K5S7R6)
  IMP + L-aspartate + GTP = N(6)-(1,2-dicarboxyethyl)-AMP + GDP + phosphate + 2 H(+) [RHEA:15753]
Step 2 of 2: adenylosuccinate lyase (EC 4.3.2.2). Genes: Adsl (LANLUD_R13979, A0A7K5RUL1)
  N(6)-(1,2-dicarboxyethyl)-AMP = fumarate + AMP [RHEA:16853]
  (2S)-2-[5-amino-1-(5-phospho-beta-D-ribosyl)imidazole-4-carboxamido]succinate = 5-amino-1-(5-phospho-beta-D-ribosyl)imidazole-4-carboxamide + fumarate [RHEA:23920]
